A KEGG organism pathway
Organism: Alienimonas californiensis (Prokaryotes > Bacteria > Planctomycetota > Alienimonas)
Derived from the reference map by orthology, which does not show that the pathway is active here.

Reaction sequence 1:
(1) GDP-mannose => GDP-4-dehydro-6-deoxy-D-mannose. GDP-mannose <=> GDP-4-dehydro-6-deoxy-D-mannose + H2O (R00888, EC 4.2.1.47). Catalysed by GDPmannose 4,6-dehydratase: gmd_1 (CA12_16320), gmd_2 (CA12_16420).
(2) GDP-4-dehydro-6-deoxy-D-mannose => GDP-L-fucose. GDP-L-fucose + NADP+ <=> GDP-4-dehydro-6-deoxy-D-mannose + NADPH + H+ (R05692, EC 1.1.1.271). Catalysed by GDP-L-fucose synthase: chmD (CA12_02040), fcl (CA12_16430).

Reaction sequence 2 (genes listed for only part of it):
(1) D-Glucose 1-phosphate <=> CDP-glucose. CTP + D-Glucose 1-phosphate <=> Diphosphate + CDP-glucose (R00956, EC 2.7.7.33). Catalysed by glucose-1-phosphate cytidylyltransferase: rfbF (CA12_02100).
(2) CDP-glucose => CDP-4-dehydro-6-deoxy-D-glucose. CDP-glucose <=> CDP-4-dehydro-6-deoxy-D-glucose + H2O (R02426, EC 4.2.1.45). Catalysed by CDP-glucose 4,6-dehydratase: rfbG (CA12_02060).
(3) CDP-4-dehydro-6-deoxy-D-glucose => CDP-4-dehydro-3,6-dideoxy-D-glucose. Reaction R03391 or R03392. No gene is listed for this step.
(4) CDP-4-dehydro-3,6-dideoxy-D-glucose => CDP-3,6-dideoxy-D-glucose. Reaction R04265. No gene is listed for this step.
(5) CDP-3,6-dideoxy-D-glucose <=> CDP-3,6-dideoxy-D-mannose (R04266, EC 5.1.3.10). Catalysed by CDP-paratose 2-epimerase: rfbE (CA12_07740).

Further reactions:
UDP-N-acetyl-alpha-D-glucosamine => UDP-2-acetamido-2,6-dideoxy-beta-L-arabino-hexos-4-ulose. UDP-N-acetyl-alpha-D-glucosamine <=> UDP-2-acetamido-2,6-dideoxy-beta-L-arabino-hexos-4-ulose + H2O (R09697, EC 4.2.1.115). Catalysed by UDP-N-acetylglucosamine 4,6-dehydratase: pseB (CA12_16360).
UDP-glucose => UDP-glucuronate. UDP-glucose + H2O + 2 NAD+ <=> UDP-glucuronate + 2 NADH + 2 H+ (R00286, EC 1.1.1.22). Catalysed by UDPglucose 6-dehydrogenase: tuaD (CA12_33560).
2,4-Bis(acetamido)-2,4,6-trideoxy-beta-L-altropyranose => Pseudaminic acid. 2,4-Bis(acetamido)-2,4,6-trideoxy-beta-L-altropyranose + Phosphoenolpyruvate + H2O <=> Pseudaminic acid + Orthophosphate (R09841, EC 2.5.1.97). Catalysed by pseudaminic acid synthase: pseI (CA12_16400).
UDP-N-acetyl-alpha-D-glucosamine => UDP-N-acetyl-2-amino-2-deoxy-D-glucuronate. UDP-N-acetyl-alpha-D-glucosamine + 2 NAD+ + H2O <=> UDP-N-acetyl-2-amino-2-deoxy-D-glucuronate + 2 NADH + 2 H+ (R00421, EC 1.1.1.136). Catalysed by UDP-N-acetyl-D-glucosamine dehydrogenase: wbpA_1 (CA12_02960), wbpA_2 (CA12_07480).
UDP-N-acetyl-2-amino-2-deoxy-D-glucuronate => UDP-2-acetamido-2-deoxy-alpha-D-ribo-hex-3-uluronate. UDP-N-acetyl-2-amino-2-deoxy-D-glucuronate + NAD+ <=> UDP-2-acetamido-2-deoxy-alpha-D-ribo-hex-3-uluronate + NADH + H+ (R10140, EC 1.1.1.335). Catalysed by UDP-N-acetyl-2-amino-2-deoxyglucuronate dehydrogenase: afr_4 (CA12_39650).
D-Mannose 1-phosphate <=> GDP-mannose. GTP + D-Mannose 1-phosphate <=> Diphosphate + GDP-mannose (R00885, EC 2.7.7.13). Catalysed by mannose-1-phosphate guanylyltransferase: manC (CA12_16240).

Other genes on the map:
strE (CA12_22130): dTDP-glucose 4,6-dehydratase [K01784; EC 5.1.3.2]
CA12_22360: UDP-glucose 4-epimerase [K01784; EC 5.1.3.2]
rfbB_1 (CA12_02720): dTDP-glucose 4,6-dehydratase [K08679; EC 5.1.3.6]
rfbB_2 (CA12_04450): dTDP-glucose 4,6-dehydratase [K08679; EC 5.1.3.6]
gmuF (CA12_40000): putative mannose-6-phosphate isomerase GmuF [K01809; EC 5.3.1.8]
glmM (CA12_34630): Phosphoglucosamine mutase [K01840; EC 5.4.2.8]

The pathway described above: O-Antigen nucleotide sugar biosynthesis - Alienimonas californiensis
KEGG pathway acaf00541
Class: Metabolism > Glycan biosynthesis and metabolism

Modules complete in this genome:
GDP-L-Fuc biosynthesis, GDP-Man => GDP-L-Fuc (M01016)
